5-phospho-alpha-D-ribose 1-diphosphate biosynthesis in Arthrobacter rhombi

Class: Metabolic intermediate biosynthesis. Proteins placed by automatic annotation (unreviewed entries).

Sub-pathway: 5-phospho-alpha-D-ribose 1-diphosphate from D-ribose 5-phosphate (route I)
Step 1 of 1: ribose-phosphate diphosphokinase (EC 2.7.6.1). Genes: prs (FM101_13750, A0A1R4GU27)
  D-ribose 5-phosphate + ATP = 5-phospho-alpha-D-ribose 1-diphosphate + AMP + H(+) [RHEA:15609]
